Organism: Homo sapiens
Evidence: text mining, prediction, high-throughput screens or automatic expansion of pathway diagrams; not curated as such by hand

Text-mined or predicted regulation:
1. Transcription factors without a cited paper, each regulates transcription of [this gene product]: CEBPA, EGR1, ETS1, FOXA1, FOXP1, HNF4A, TFAP2C [PAZAR, DoRothEA confidence D]; CTCF [ARACNe-GTEx, PAZAR, DoRothEA confidence D]; FOXJ2 [ReMap, DoRothEA confidence D]; GTF2B [ENCODE-proximal]

Target: PRUNE1
Identifier: Q86TP1
Protein name: Exopolyphosphatase PRUNE1